D-erythroascorbate biosynthesis in Tremella mesenterica

Class: Cofactor biosynthesis. Proteins placed by automatic annotation (unreviewed entries).

Other members. Genes: M231_02432 (A0A4Q1BQV2)
